MapMan bin: Protein biosynthesis > ribosome biogenesis > small ribosomal subunit (SSU) > SSU processome > pre-40S ribosomal subunit nuclear assembly > UtpC module
Species: Chara braunii
Database: MapMan bin assignment (PLAZA 5.0)
Identifier: 17.1.3.2.1.4
Parent bin: Protein biosynthesis > ribosome biogenesis > small ribosomal subunit (SSU) > SSU processome > pre-40S ribosomal subunit nuclear assembly
Child terms with annotated genes: Protein biosynthesis > ribosome biogenesis > small ribosomal subunit (SSU) > SSU processome > pre-40S ribosomal subunit nuclear assembly > UtpC module > assembly factor (UTP22) (1); Protein biosynthesis > ribosome biogenesis > small ribosomal subunit (SSU) > SSU processome > pre-40S ribosomal subunit nuclear assembly > UtpC module > assembly factor (RRP7) (2)

Protein biosynthesis > ribosome biogenesis > small ribosomal subunit (SSU) > SSU processome > pre-40S ribosomal subunit nuclear assembly > UtpC module > assembly factor (UTP22) (1):
CBR_g37736

Protein biosynthesis > ribosome biogenesis > small ribosomal subunit (SSU) > SSU processome > pre-40S ribosomal subunit nuclear assembly > UtpC module > assembly factor (RRP7) (2):
CBR_g4867, CBR_g52693
